Gut microbiome atlas model msp_1402: Tryptophan metabolism
Organism: unclassified Lachnospiraceae (metagenomic species pangenome msp_1402)
7 reactions.
The model file names no subsystems; reactions are grouped by the subsystem or pathway that their identifiers have in BiGG, VMH, KEGG or MetaCyc, so a group may be only a fragment of its pathway.

1. N-Formylanthranilate amidohydrolase (rxn00729), EC 3.5.1.9
   H2O + Formylanthranilate <=> Formate + H+ + Anthranilate  (cytosol)

2. N-Formyl-L-kynurenine amidohydrolase (rxn01437), EC 3.5.1.9
   H2O + N-Formylkynurenine <=> Formate + H+ + L-Kynurenine  (cytosol)

3. Aryl-formylamine amidohydrolase (rxn03362), EC 3.5.1.9
   H2O + 5-Hydroxy-N-formylkynurenine <=> Formate + H+ + 5-Hydroxykynurenine  (cytosol)

4. Indole-3-acetaldehyde:NAD+ oxidoreductase (rxn01937), EC 1.2.1.3
   H2O + NAD + Indoleacetaldehyde => NADH + 2 H+ + Indoleacetate  (cytosol)

5. 3-Indoleacetonitrile aminohydrolase (rxn02219), EC 3.5.5.1
   2 H2O + 3-Indoleacetonitrile <=> NH3 + Indoleacetate  (cytosol)

6. Indole-3-acetamide amidohydrolase (rxn02222), EC 3.5.1.4
   H2O + Indole-3-acetamide => NH3 + Indoleacetate  (cytosol)

7. 5-Hydroxyindoleacetaldehyde:NAD+ oxidoreductase (rxn03354), EC 1.2.1.3
   H2O + NAD + 5-Hydroxyindoleacetaldehyde => NADH + 2 H+ + 5-Hydroxyindoleacetate  (cytosol)